Organism: Micromonas commoda
Source: MapMan bin assignment (PLAZA 5.0)

Subunit alpha (2):
MCO05G499, MCO15G521

Subunit beta (1):
MCO13G484

MapMan bin: Protein homeostasis > protein quality control > ribosome-associated chaperone activities > NAC chaperone heterodimer
Identifier: 19.1.2.1
Parent bin: Protein homeostasis > protein quality control > ribosome-associated chaperone activities
Child terms with annotated genes: Protein homeostasis > protein quality control > ribosome-associated chaperone activities > NAC chaperone heterodimer > subunit alpha (2); Protein homeostasis > protein quality control > ribosome-associated chaperone activities > NAC chaperone heterodimer > subunit beta (1)
